Type I diabetes mellitus - Myotis brandtii (Brandt's bat)
KEGG pathway myb04940
Organism: Myotis brandtii (Brandt's bat) (Eukaryotes > Animals > Mammals > Chiroptera)
Genes are placed on KEGG's reference pathway by orthology. The organism may not use every step.
Class: Human Diseases > Endocrine and metabolic disease

Type I diabetes mellitus is a disease that results from autoimmune destruction of the insulin-producing beta-cells. Certain beta-cell proteins act as autoantigens after being processed by antigen-presenting cell (APC), such as macrophages and dendritic cells, and presented in a complex with MHC-II molecules on the surface of the APC. Then immunogenic signals from APC activate CD4+ T cells, predominantly of the Th1 subset. Antigen-activated Th1 cells produce IL-2 and IFNgamma. They activate macrophages and cytotoxic CD8+ T cells, and these effector cells may kill islet beta-cells by one or both of two types of mechanisms: (1) direct interactions of antigen-specific cytotoxic T cells with a beta-cell autoantigen-MHC-I complex on the beta-cell, and (2) non-specific inflammatory mediators, such as free radicals/oxidants and cytokines (IL-1, TNFalpha, TNFbeta, IFNgamma). Type I diabetes is a polygenic disease. One of the principle determining genetic factors in diabetes incidence is the inheritance of mutant MHC-II alleles. Another plausible candidate gene is the insulin gene.

[Interactions and regulation (reference wiring, genes placed by orthology)]
* CD80/CD86 activates CD28.
* FASLG activates FAS.

[Genes]
* CD28 (102239113): CD28 molecule [K06470]
* PRF1 (102241005): perforin 1 [K07818]
* 102241033: DLA class II histocompatibility antigen, DR-1 beta chain [K06752]
* 102241517: BOLA class I histocompatibility antigen, alpha chain BL3-7-like [K06751]
* GAD2 (102241538): glutamate decarboxylase 2 [K01580; EC 4.1.1.15]
* 102241645: DLA class II histocompatibility antigen, DR-1 beta chain [K06752]
* 102241975: class I histocompatibility antigen, Gogo-OKO alpha chain [K06751]
* 102242249: HLA class II histocompatibility antigen, DRB1-4 beta chain [K06752]
* 102242559: HLA class II histocompatibility antigen, DRB1-1 beta chain [K06752]
* 102242568: SLA class II histocompatibility antigen, DQ haplotype D beta chain [K06752]
* 102242640: H-2 class II histocompatibility antigen, E-S beta chain [K06752]
* 102242876: HLA class II histocompatibility antigen, DQ alpha 2 chain [K06752]
* 102244169: HLA class I histocompatibility antigen, B-73 alpha chain [K06751]
* 102244632: SLA class II histocompatibility antigen, DQ haplotype C beta chain-like [K06752]
* 102245034: DLA class II histocompatibility antigen, DR-1 beta chain [K06752]
* 102245825: HLA class II histocompatibility antigen, DM beta chain [K06752]
* 102246131: HLA class II histocompatibility antigen, DM alpha chain [K06752]
* TNF (102246703): tumor necrosis factor [K03156]
* IL2 (102246940): interleukin 2 [K05429]
* 102247150: patr class I histocompatibility antigen, B-2 alpha chain-like [K06751]
* LTA (102247784): lymphotoxin alpha [K05468]
* 102249039: H-2 class II histocompatibility antigen, A-U alpha chain [K06752]
* ICA1 (102249453): islet cell autoantigen 1 [K19863]
* 102249578: boLa class II histocompatibility antigen, DQB*0101 beta chain [K06752]
* 102249981: saoe class I histocompatibility antigen, A alpha chain [K06751]
* 102250801: HLA class II histocompatibility antigen, DQ beta 1 chain [K06752]
* 102250885: HLA class I histocompatibility antigen, B-82 alpha chain-like [K06751]
* 102251097: SLA class II histocompatibility antigen, DQ haplotype D alpha chain [K06752]
* 102251129: HLA class II histocompatibility antigen, DQ alpha 2 chain [K06752]
* 102251204: patr class I histocompatibility antigen, A-2 alpha chain-like [K06751]
* IL12A (102251395): interleukin 12A [K05406]
* 102251414: SLA class II histocompatibility antigen, DQ haplotype C beta chain-like [K06752]
* IL1B (102251576): interleukin 1 beta [K04519]
* IL1A (102251877): interleukin 1 alpha [K04383]
* 102252287: HLA class I histocompatibility antigen, B-15 alpha chain [K06751]
* 102252319: RLA class II histocompatibility antigen, DP alpha-1 chain-like [K06752]
* 102252603: HLA class II histocompatibility antigen, DP beta 1 chain [K06752]
* 102252800: class I histocompatibility antigen, Gogo-B*0103 alpha chain [K06751]
* IL12B (102253394): interleukin 12B [K05425]
* HSPD1 (102253603): heat shock protein family D (Hsp60) member 1 [K04077; EC 5.6.1.7]
* IFNG (102254028): interferon gamma [K04687]
* 102254077: granzyme B-like [K01353; EC 3.4.21.79]
* 102254369: HLA class I histocompatibility antigen, alpha chain E-like [K06751]
* 102254375: granzyme H-like [K01353; EC 3.4.21.79]
* 102254396: insulin [K04526]
* 102254895: H-2 class I histocompatibility antigen, alpha chain-like [K06751]
* 102255120: granzyme B [K01353; EC 3.4.21.79]
* GAD1 (102255123): glutamate decarboxylase 1 [K01580; EC 4.1.1.15]
* 102255440: 60 kDa heat shock protein, mitochondrial-like [K04077; EC 5.6.1.7]
* GZMH (102255724): granzyme H [K01353; EC 3.4.21.79]
* 102255852: SLA class II histocompatibility antigen, DQ haplotype D alpha chain [K06752]
* 102256158: HLA class II histocompatibility antigen, DQ beta 1 chain [K06752]
* 102256169: patr class I histocompatibility antigen, B-2 alpha chain-like [K06751]
* CD86 (102256413): CD86 molecule [K05413]
* 102256937: granzyme B [K01353; EC 3.4.21.79]
* 102257066: saoe class I histocompatibility antigen, A alpha chain-like [K06751]
* 102257425: HLA class I histocompatibility antigen, B-7 alpha chain [K06751]
* 102258682: HLA class I histocompatibility antigen, B-14 alpha chain [K06751]
* 102259226: boLa class II histocompatibility antigen, DQB*0101 beta chain-like [K06752]
* 102259410: HLA class II histocompatibility antigen, DRB1-4 beta chain-like [K06752]
* FAS (102259838): Fas cell surface death receptor [K04390]
* 102260771: patr class I histocompatibility antigen, B-2 alpha chain [K06751]
* PTPRN2 (102260866): protein tyrosine phosphatase, receptor type N2 [K07817; EC 3.1.3.48]
* 102261511: patr class I histocompatibility antigen, B-2 alpha chain [K06751]
* 102261579: granzyme B [K01353; EC 3.4.21.79]
* FASLG (102262076): Fas ligand [K04389]
* PTPRN (102262356): protein tyrosine phosphatase, receptor type N [K07817; EC 3.1.3.48]
* CD80 (102263238): CD80 molecule [K05412]
* CPE (102263369): carboxypeptidase E [K01294; EC 3.4.17.10]
* 102263678: HLA class II histocompatibility antigen, DQ beta 1 chain [K06752]
* 102263829: HLA class II histocompatibility antigen, DR alpha chain [K06752]

[Compounds on the reference map, across all species]
Hydrogen peroxide; Nitric oxide; Superoxide

[Diseases]
* Type 1 diabetes mellitus (H00408)

[Related pathways]
* Apoptosis; T cell receptor signaling pathway
